# Photosynthesis > photophosphorylation > chlororespiration > NADH dehydrogenase-like (NDH) complex > electron donor-binding subcomplex E

Organism: Hordeum vulgare
Source: MapMan bin assignment (PLAZA 5.0)

Photosynthesis > photophosphorylation > chlororespiration > NADH dehydrogenase-like (NDH) complex > electron donor-binding subcomplex E > component NdhS (5):
Horvu_MOREX_1H01G148200, Horvu_MOREX_1H01G558800, Horvu_MOREX_1H01G563900, Horvu_MOREX_3H01G389500, Horvu_MOREX_6H01G306500

Photosynthesis > photophosphorylation > chlororespiration > NADH dehydrogenase-like (NDH) complex > electron donor-binding subcomplex E > component NdhT (1):
- Horvu_MOREX_4H01G107300

Photosynthesis > photophosphorylation > chlororespiration > NADH dehydrogenase-like (NDH) complex > electron donor-binding subcomplex E > component NdhU (1):
Horvu_MOREX_5H01G212800

Photosynthesis > photophosphorylation > chlororespiration > NADH dehydrogenase-like (NDH) complex > electron donor-binding subcomplex E > component NdhV (1):
Horvu_MOREX_2H01G215500

Identifier: 1.1.8.1.5
Parent bin: Photosynthesis > photophosphorylation > chlororespiration > NADH dehydrogenase-like (NDH) complex
Child terms with annotated genes: Photosynthesis > photophosphorylation > chlororespiration > NADH dehydrogenase-like (NDH) complex > electron donor-binding subcomplex E > component NdhS (5); Photosynthesis > photophosphorylation > chlororespiration > NADH dehydrogenase-like (NDH) complex > electron donor-binding subcomplex E > component NdhT (1); Photosynthesis > photophosphorylation > chlororespiration > NADH dehydrogenase-like (NDH) complex > electron donor-binding subcomplex E > component NdhU (1); Photosynthesis > photophosphorylation > chlororespiration > NADH dehydrogenase-like (NDH) complex > electron donor-binding subcomplex E > component NdhV (1)
